# Protein homeostasis > ubiquitin-proteasome system > ubiquitin-fold protein conjugation > RUB/NEDD8 conjugation (neddylation) > RUB ligase E3 activities > RUB ligase E3 protein (DCN1)

Organism: Physcomitrium patens
Source: MapMan bin assignment (MapMan store resource 542)

Genes assigned to this bin (3):
- pp3c10_17770v3.1
- pp3c12_24690v3.1
- pp3c3_33500v3.1

Identifier: 19.2.2.3.4.2
Parent bin: Protein homeostasis > ubiquitin-proteasome system > ubiquitin-fold protein conjugation > RUB/NEDD8 conjugation (neddylation) > RUB ligase E3 activities
